Glutathione metabolism in Labeo rohita

Class: Sulfur metabolism. Proteins placed by automatic annotation (unreviewed entries).

Member: gamma-glutamyltransferase (EC 2.3.2.2); glutathione gamma-glutamate hydrolase (EC 3.4.19.13). Genes: ROHU_028792 (A0A498M1A3)
  an N-terminal (5-L-glutamyl)-[peptide] + an alpha-amino acid = 5-L-glutamyl amino acid + an N-terminal L-alpha-aminoacyl-[peptide] [RHEA:23904]
  glutathione + H2O = L-cysteinylglycine + L-glutamate [RHEA:28807]
  an S-substituted glutathione + H2O = an S-substituted L-cysteinylglycine + L-glutamate [RHEA:59468]
Member: gamma-glutamyltransferase (EC 2.3.2.2); glutathione gamma-glutamate hydrolase (EC 3.4.19.13). Genes: ROHU_005384 (A0A498NAW8)
  an N-terminal (5-L-glutamyl)-[peptide] + an alpha-amino acid = 5-L-glutamyl amino acid + an N-terminal L-alpha-aminoacyl-[peptide] [RHEA:23904]
  an S-substituted glutathione + H2O = an S-substituted L-cysteinylglycine + L-glutamate [RHEA:59468]
  glutathione + H2O = L-cysteinylglycine + L-glutamate [RHEA:28807]
Member: glutathione gamma-glutamate hydrolase (EC 3.4.19.13); gamma-glutamyltransferase (EC 2.3.2.2). Genes: ROHU_005385 (A0A498NE36)
  glutathione + H2O = L-cysteinylglycine + L-glutamate [RHEA:28807]
  an N-terminal (5-L-glutamyl)-[peptide] + an alpha-amino acid = 5-L-glutamyl amino acid + an N-terminal L-alpha-aminoacyl-[peptide] [RHEA:23904]
  an S-substituted glutathione + H2O = an S-substituted L-cysteinylglycine + L-glutamate [RHEA:59468]
Member: glutathione gamma-glutamate hydrolase (EC 3.4.19.13); gamma-glutamyltransferase (EC 2.3.2.2). Genes: ROHU_008672 (A0A498M8N5)
  glutathione + H2O = L-cysteinylglycine + L-glutamate [RHEA:28807]
  an S-substituted glutathione + H2O = an S-substituted L-cysteinylglycine + L-glutamate [RHEA:59468]
  an N-terminal (5-L-glutamyl)-[peptide] + an alpha-amino acid = 5-L-glutamyl amino acid + an N-terminal L-alpha-aminoacyl-[peptide] [RHEA:23904]
Member: glutathione gamma-glutamate hydrolase (EC 3.4.19.13); gamma-glutamyltransferase (EC 2.3.2.2). Genes: ROHU_012499 (A0A498LCR1), ROHU_029010 (A0A498M126), ROHU_013615 (A0A498NJX2)
  an S-substituted glutathione + H2O = an S-substituted L-cysteinylglycine + L-glutamate [RHEA:59468]
  an N-terminal (5-L-glutamyl)-[peptide] + an alpha-amino acid = 5-L-glutamyl amino acid + an N-terminal L-alpha-aminoacyl-[peptide] [RHEA:23904]
  glutathione + H2O = L-cysteinylglycine + L-glutamate [RHEA:28807]
Member: glutathione gamma-glutamate hydrolase (EC 3.4.19.13); gamma-glutamyltransferase (EC 2.3.2.2). Genes: ROHU_027786 (A0A498M615), ROHU_017090 (A0A498NHL2)
  an S-substituted glutathione + H2O = an S-substituted L-cysteinylglycine + L-glutamate [RHEA:59468]
  glutathione + H2O = L-cysteinylglycine + L-glutamate [RHEA:28807]
  an N-terminal (5-L-glutamyl)-[peptide] + an alpha-amino acid = 5-L-glutamyl amino acid + an N-terminal L-alpha-aminoacyl-[peptide] [RHEA:23904]
